Protein modification > cysteine disulfide formation > endoplasmic reticulum > protein disulfide isomerase (PDI-B)
Cardamine hirsuta, MapMan bin assignment (PLAZA 5.0)

Identifier: 18.12.1.3
Parent bin: Protein modification > cysteine disulfide formation > endoplasmic reticulum

Genes assigned to this bin (1):
- CARHR034420
